# Protein homeostasis > ubiquitin-proteasome system > ubiquitin-fold protein conjugation > ubiquitin conjugation (ubiquitylation) > ubiquitin-ligase E3 activities > RING-domain E3 ligase activities > RING-C2-class E3 ligase

Organism: Coffea canephora
Source: MapMan bin assignment (PLAZA 5.0)

Genes assigned to this bin (2):
- Cc00_g04070
- Cc04_g16210

Identifier: 19.2.2.1.4.3.1
Parent bin: Protein homeostasis > ubiquitin-proteasome system > ubiquitin-fold protein conjugation > ubiquitin conjugation (ubiquitylation) > ubiquitin-ligase E3 activities > RING-domain E3 ligase activities
